One subsystem of EMBL GEMs Modestobacter marinus BC501, a genome-scale metabolic model of Modestobacter marinus BC501: 9 reactions and 13 genes.
The model file names no subsystems; reactions are grouped by the subsystem or pathway that their identifiers have in BiGG, VMH, KEGG or MetaCyc, so a group may be only a fragment of its pathway.

- NADP+ + D-Serine <=> 2-Aminomalonate semialdehyde + H+ + NADPH in the cytosol. D-serine dehydrogenase, encoded by WP_014742955.1.
- NADP+ + L-Serine <=> 2-Aminomalonate semialdehyde + H+ + NADPH in the cytosol. L-serine dehydrogenase (EC 1.1.1.276), encoded by WP_014742955.1.
- ATP + (R)-Glycerate => D-Glycerate 2-phosphate + ADP + H+ in the cytosol. Glycerate kinase (EC 2.7.1.31), encoded by WP_014738152.1.
- 3-Phospho-D-glycerate + NAD+ => 3-Phosphohydroxypyruvate + H+ + NADH in the cytosol. Phosphoglycerate dehydrogenase (EC 1.1.1.95), encoded by WP_041795507.1.
- 3-Phosphohydroxypyruvate + L-Glutamate => 2-Oxoglutarate + O-Phospho-L-serine in the cytosol. Phosphoserine transaminase (EC 2.6.1.52), encoded by WP_014738936.1.
- H2O + O-Phospho-L-serine => Phosphate + L-Serine in the cytosol. Phosphoserine phosphatase (L-serine) (EC 3.1.3.3), encoded by WP_014739437.1 or WP_041797558.1.
- L-Serine + 5,6,7,8-Tetrahydrofolate <=> Glycine + H2O + 5,10-Methylenetetrahydrofolate in the cytosol. Glycine hydroxymethyltransferase, reversible (EC 2.1.2.1), encoded by WP_014741087.1 or WP_014742494.1 or WP_014743279.1.
- L-Serine => Ammonium + Pyruvate in the cytosol. L-serine deaminase (EC 4.3.1.19), encoded by WP_014740905.1 or WP_041795948.1.
- NAD+ + L-Threonine => L-2-Amino-3-oxobutanoate + H+ + NADH in the cytosol. L-threonine dehydrogenase (EC 1.1.1.103), encoded by WP_014740208.1 or WP_014740953.1.

Subsystem: Glycine and Serine Metabolism